A KEGG organism pathway
Organism: Streptantibioticus cattleyicolor NRRL 8057 = DSM 46488 (Prokaryotes > Bacteria > Actinomycetota > Streptantibioticus)
The steps and any description are KEGG's general ones. This genome's genes are matched to them by orthology.

Reactions:
- Propanoyl-CoA <=> Propenoyl-CoA. Propanoyl-CoA + Oxygen <=> Propenoyl-CoA + Hydrogen peroxide (R12356, EC 1.3.3.6). Catalysed by acyl-CoA oxidase: SCAT_p1214.
- Propenoyl-CoA <=> 3-Hydroxypropionyl-CoA. 3-Hydroxypropionyl-CoA <=> Propenoyl-CoA + H2O (R03045, EC 4.2.1.17). Catalysed by enoyl-CoA hydratase: echA (SCAT_4265); 3-hydroxyacyl-CoA dehydrogenase / enoyl-CoA hydratase / 3-hydroxybutyryl-CoA epimerase: SCAT_5103.
- 3-Oxopropanoate => Acetyl-CoA. 3-Oxopropanoate + CoA + NAD+ <=> Acetyl-CoA + CO2 + NADH + H+ (R00705, EC 1.2.1.18, 1.2.1.27). Catalysed by malonate-semialdehyde dehydrogenase (acetylating) / methylmalonate-semialdehyde dehydrogenase: iolA (SCAT_4471).
- 3-Oxopropanoate => Acetyl-CoA. 3-Oxopropanoate + CoA + NADP+ <=> Acetyl-CoA + CO2 + NADPH + H+ (R00706, EC 1.2.1.18). Catalysed by malonate-semialdehyde dehydrogenase (acetylating) / methylmalonate-semialdehyde dehydrogenase: iolA.
- beta-Alanine <=> 3-Oxopropanoate. beta-Alanine + 2-Oxoglutarate <=> 3-Oxopropanoate + L-Glutamate (R00908, EC 2.6.1.19, 2.6.1.55). Catalysed by 4-aminobutyrate aminotransferase: SCAT_4843; 4-aminobutyrate aminotransferase / (S)-3-amino-2-methylpropionate transaminase / 5-aminovalerate transaminase: gabT (SCAT_4473); taurine---2-oxoglutarate transaminase: SCAT_3334.
- beta-Alanine => Pantothenate. ATP + (R)-Pantoate + beta-Alanine <=> AMP + Diphosphate + Pantothenate (R02473, EC 6.3.2.1). Catalysed by pantoate--beta-alanine ligase: panC (SCAT_2629).
- L-Aspartate => beta-Alanine. L-Aspartate <=> beta-Alanine + CO2 (R00489, EC 4.1.1.11, 4.1.1.15). Catalysed by aspartate 1-decarboxylase: panD (SCAT_p0659); glutamate decarboxylase: SCAT_p0577.
- 5,6-Dihydrouracil <=> 3-Ureidopropionate. 5,6-Dihydrouracil + H2O <=> 3-Ureidopropionate (R02269, EC 3.5.2.2). Catalysed by dihydropyrimidinase: hyuA (SCAT_4844).
- 3-Ureidopropionate <=> beta-Alanine. 3-Ureidopropionate + H2O <=> beta-Alanine + CO2 + Ammonia (R00905, EC 3.5.1.6). Catalysed by beta-ureidopropionase: CPA (SCAT_4842); beta-ureidopropionase / N-carbamoyl-L-amino-acid hydrolase: SCAT_2087.
- 3-Aminopropanal => beta-Alanine. 3-Aminopropanal + NAD+ + H2O <=> beta-Alanine + NADH + H+ (R00904, EC 1.2.1.3). Catalysed by aldehyde dehydrogenase (NAD+): SCAT_0916, SCAT_1417, dhaS (SCAT_3804), yfmT (SCAT_5410), ALDH3A (SCAT_p0642).
- 4-Aminobutyraldehyde => 4-Aminobutanoate. 4-Aminobutyraldehyde + NAD+ + H2O <=> 4-Aminobutanoate + NADH + H+ (R02549, EC 1.2.1.3). Catalysed by aldehyde dehydrogenase (NAD+): SCAT_0916, SCAT_1417, dhaS, yfmT, ALDH3A.
- 1,3-Diaminopropane => 3-Aminopropanal. 1,3-Diaminopropane + Oxygen + H2O <=> 3-Aminopropanal + Ammonia + Hydrogen peroxide (R03139, EC 1.4.3.21). Catalysed by primary-amine oxidase: SCAT_5049.

Name of this pathway: beta-Alanine metabolism - Streptantibioticus cattleyicolor NRRL 8057 = DSM 46488
KEGG pathway sct00410
Class: Metabolism > Metabolism of other amino acids
